A KEGG organism pathway
Organism: Limnobacter profundi (Prokaryotes > Bacteria > Betaproteobacteria > Limnobacter)
Projected from a reference pathway through KEGG orthologs, so not all of it need apply to this organism.

Interactions and regulation (reference wiring, genes placed by orthology):
- Key: -> activation, -| inhibition, => induced expression, =| repressed expression, --- binding, -+- dissociation, ..> indirect effect, -/- lost interaction, ... state change.
- ptsP -> HKT17_01110 [ptsH] (phosphorylation)
- HKT17_01110 [ptsH] -> HKT17_01105 [manXa] (phosphorylation)
- HKT17_01105 [manXa] is linked to D-Mannose 6-phosphate (relation type not given)
- D-Mannose is linked to HKT17_01105 [manXa] (relation type not given)
- Nitrogen is linked to HKT17_13695 [ptsN] (relation type not given)

Genes:
- ptsP (HKT17_01115): phosphoenolpyruvate--protein phosphotransferase [K08483; EC 2.7.3.9]
- HKT17_01110: HPr family phosphocarrier protein [K02784]
- HKT17_01105: PTS fructose transporter subunit IIA [K02793; EC 2.7.1.191]
- HKT17_13695: PTS transporter subunit EIIA [K02806; EC 2.7.1.-]

Name of this pathway: Phosphotransferase system (PTS) - Limnobacter profundi
KEGG pathway limn02060
Class: Environmental Information Processing > Membrane transport
